(R)-pantothenate biosynthesis in Lachnellula occidentalis

Class: Cofactor biosynthesis. Proteins placed by automatic annotation (unreviewed entries).

Sub-pathway: (R)-pantoate from 3-methyl-2-oxobutanoate
Step 1 of 2: 3-methyl-2-oxobutanoate hydroxymethyltransferase (EC 2.1.2.11). Genes: panB (LOCC1_G003733, A0A8H8RQJ9)
  (6R)-5,10-methylene-5,6,7,8-tetrahydrofolate + 3-methyl-2-oxobutanoate + H2O = 2-dehydropantoate + (6S)-5,6,7,8-tetrahydrofolate [RHEA:11824]

Sub-pathway: (R)-pantothenate from (R)-pantoate and beta-alanine
Step 1 of 1: pantoate--beta-alanine ligase (AMP-forming) (EC 6.3.2.1). Genes: PAN6 (LOCC1_G005131, A0A8H8S4Y0)
  (R)-pantoate + beta-alanine + ATP = (R)-pantothenate + AMP + diphosphate + H(+) [RHEA:10912]
